Cellular respiration > oxidative phosphorylation > NADH dehydrogenase complex > module N (electron input) > component NQO3
Tarenaya hassleriana, MapMan bin assignment (PLAZA 5.0)

Identifier: 2.4.1.1.3
Parent bin: Cellular respiration > oxidative phosphorylation > NADH dehydrogenase complex > module N (electron input)

Genes assigned to this bin (2):
- THA.LOC104805635
- THA.LOC104822242
